L-phenylalanine degradation in Acinetobacter baumannii

Class: Amino-acid degradation. Proteins placed by automatic annotation (unreviewed entries).

Other members. Genes: fahA (ABUW_0070, A0A0D5YCA9)
